Chorismate biosynthesis in Paracoccus aestuariivivens

Class: Metabolic intermediate biosynthesis. Proteins placed by automatic annotation (unreviewed entries).

Sub-pathway: chorismate from D-erythrose 4-phosphate and phosphoenolpyruvate
Step 2 of 7: 3-dehydroquinate synthase (EC 4.2.3.4). Genes: aroB (GL286_19110, A0A6L6JF01)
  7-phospho-2-dehydro-3-deoxy-D-arabino-heptonate = 3-dehydroquinate + phosphate [RHEA:21968]
Step 3 of 7: 3-dehydroquinate dehydratase (EC 4.2.1.10). Genes: aroQ (GL286_11365, A0A6L6J8C9), aroQ (GL286_09120, A0A6L6J9Q8)
  3-dehydroquinate = 3-dehydroshikimate + H2O [RHEA:21096]
Step 4 of 7: shikimate dehydrogenase (NADP(+)) (EC 1.1.1.25). Genes: aroE (GL286_11020, A0A6L6JDL9)
  shikimate + NADP(+) = 3-dehydroshikimate + NADPH + H(+) [RHEA:17737]
Step 5 of 7: shikimate kinase (EC 2.7.1.71). Genes: aroK (GL286_19115, A0A6L6JE84)
  shikimate + ATP = 3-phosphoshikimate + ADP + H(+) [RHEA:13121]
Step 6 of 7: 3-phosphoshikimate 1-carboxyvinyltransferase (EC 2.5.1.19). Genes: aroA (GL286_00695, A0A6L6J265)
  3-phosphoshikimate + phosphoenolpyruvate = 5-O-(1-carboxyvinyl)-3-phosphoshikimate + phosphate [RHEA:21256]
Step 7 of 7: chorismate synthase (EC 4.2.3.5). Genes: aroC (GL286_12835, A0A6L6JAP1)
  5-O-(1-carboxyvinyl)-3-phosphoshikimate = chorismate + phosphate [RHEA:21020]
